# Clade-specific metabolism > Brassicaceae > glucosinolate biosynthesis > methylthioalkylmalate isomerase heterodimer > large subunit

Organism: Solanum lycopersicum
Source: MapMan bin assignment (MapMan store resource 539)

Genes assigned to this bin (2):
- LOC101244614 (3-isopropylmalate dehydratase large subunit, chloroplastic)
- LOC101266391 (3-isopropylmalate dehydratase large subunit, chloroplastic)

Identifier: 30.1.1.3.1
Parent bin: Clade-specific metabolism > Brassicaceae > glucosinolate biosynthesis > methylthioalkylmalate isomerase heterodimer
